Glutamine biosynthesis in Pontivivens ytuae MT2928

Genome GCF_015679265.1 (Alphaproteobacteria); 6 of 6 orthologous groups present.

- GdhA, Glutamate dehydrogenase (COG0334; EC 1.4.1.2;EC 1.4.1.4): I0K15_RS03800 (WP_196104104.1, 419 aa), I0K15_RS04445 (WP_196104206.1, 475 aa)
- GlnA, Glutamine synthetase (COG0174; EC 6.3.1.2): I0K15_RS01530 (WP_196103699.1, 465 aa), I0K15_RS08985 (WP_196105098.1, 448 aa), I0K15_RS15850 (WP_196102458.1, 469 aa)
- GltB1, Glutamate synthase domain 1 (COG0067; EC 1.4.1.13): I0K15_RS08650 (WP_196105034.1, 1507 aa)
- GltB2, Glutamate synthase domain 2 (COG0069; EC 1.4.1.13): I0K15_RS01585 (WP_196103709.1, 535 aa), I0K15_RS08650 (WP_196105034.1, 1507 aa)
- GltB3, Glutamate synthase domain 3 (COG0070; EC 1.4.1.13): I0K15_RS08650 (WP_196105034.1, 1507 aa)
- GltD, NADPH-dependent glutamate synthase small chain (COG0493; EC 1.4.1.13): I0K15_RS08635 (WP_196105031.1, 478 aa), I0K15_RS11055 (WP_196101579.1, 675 aa), I0K15_RS11170 (WP_196101601.1, 444 aa)
